A KEGG organism pathway
Organism: Puma concolor (puma) (Eukaryotes > Animals > Mammals > Carnivora)
Derived from the reference map by orthology, which does not show that the pathway is active here.

[Interactions and regulation (reference wiring, genes placed by orthology)]
  L-Glutamate activates GRIA1 group (GRIA1, GRIA2, GRIA3, GRIA4) and GRM1/GRM5.
  GRM1/GRM5 activates 112868673 [GNAQ].
  112868673 [GNAQ] activates PLCB3 group (PLCB3, PLCB2, PLCB4, PLCB1).
  PLCB3 group activates Diacylglycerol.
  Diacylglycerol activates PRKCA/PRKCB/PRKCG.
  D-myo-Inositol 1,4,5-trisphosphate activates ITPR1/ITPR2/ITPR3.
  Calcium cation activates PRKCA/PRKCB/PRKCG.
  2-Arachidonoylglycerol activates CNR1.
  CNR1 activates GNAI2 group (GNAI2, GNAI1, GNAI3, GNAO1, GNB1, GNB2, GNB3, GNB4, GNB5, GNG2, GNG3, GNG4, GNG5, GNG7, GNG10, GNG11, GNG12, GNG14, GNGT1, GNGT2).
  GNAI2 group activates KCNJ3/KCNJ6/KCNJ5 and MAPK3 group (MAPK3, MAPK1, MAPK8, MAPK10, MAPK9, MAPK13, MAPK14, MAPK12).
  GNAI2 group inhibits CACNA1A/CACNA1B and ADCY1 group (ADCY1, ADCY2, ADCY3, ADCY4, ADCY5, ADCY6, ADCY7, ADCY8, ADCY9).
  Anandamide activates CNR1.
  ADCY1 group activates 3',5'-Cyclic AMP.
  3',5'-Cyclic AMP activates PRKACA/PRKACB.
  2-Arachidonoylglycerol is linked to CNR1 (relation type not given).
  CNR1 is linked to GNAI2 group (relation type not given).
  GNAI2 group is linked to ADCY1 group (relation type not given).
  ADCY1 group is linked to 3',5'-Cyclic AMP (relation type not given).
  3',5'-Cyclic AMP is linked to PRKACA/PRKACB (relation type not given).
  PRKACA/PRKACB inhibits ND1 group (ND1, ND2, ND3, ND4, ND4L, ND5, ND6, NDUFV1, NDUFV2, NDUFV3, NDUFA1, NDUFA2, NDUFA3, COXFA4L2, COXFA4, NDUFA5, NDUFA6, NDUFA8, NDUFA9, NDUFA10, NDUFAB1, NDUFA11, NDUFA12, NDUFA13, NDUFB1, NDUFB2, NDUFB3, NDUFB4, NDUFB5, NDUFB6, NDUFB8, NDUFB9, NDUFB10, NDUFB11, NDUFS1, NDUFS2, NDUFS3, NDUFS4, NDUFS5, NDUFS6, NDUFS7, NDUFS8, NDUFC1, NDUFC2, 112859395 [NDUFA1], 112850499 [NDUFA5]).
  Anandamide is linked to CNR1 (relation type not given).

[Genes]
  MGLL (112858234): monoglyceride lipase isoform X1 [K01054; EC 3.1.1.23]
  PRKCA (112864470): LOW QUALITY PROTEIN: protein kinase C alpha type [K02677; EC 2.7.11.13]
  ND1 (11473378): NADH dehydrogenase subunit 1 [K03878; EC 7.1.1.2]
  ND2 (11473379): NADH dehydrogenase subunit 2 [K03879; EC 7.1.1.2]
  ND3 (11473385): NADH dehydrogenase subunit 3 [K03880; EC 7.1.1.2]
  ND4 (11473377): NADH dehydrogenase subunit 4 [K03881; EC 7.1.1.2]
  ND4L (11473386): NADH dehydrogenase subunit 4L [K03882; EC 7.1.1.2]
  ND5 (11473374): NADH dehydrogenase subunit 5 [K03883; EC 7.1.1.2]
  ND6 (11473375): NADH dehydrogenase subunit 6 [K03884; EC 7.1.1.2]
  NDUFS1 (112869732): NADH-ubiquinone oxidoreductase 75 kDa subunit, mitochondrial isoform X1 [K03934; EC 7.1.1.2]
  NDUFS2 (112851625): NADH dehydrogenase [ubiquinone] iron-sulfur protein 2, mitochondrial [K03935; EC 7.1.1.2]
  NDUFS3 (112865371): NADH dehydrogenase [ubiquinone] iron-sulfur protein 3, mitochondrial [K03936; EC 7.1.1.2]
  NDUFS4 (112860962): NADH dehydrogenase [ubiquinone] iron-sulfur protein 4, mitochondrial isoform X1 [K03937]
  NDUFS5 (112872093): NADH dehydrogenase [ubiquinone] iron-sulfur protein 5 [K03938]
  NDUFS6 (112861125): NADH dehydrogenase [ubiquinone] iron-sulfur protein 6, mitochondrial [K03939]
  NDUFS7 (112852781): NADH dehydrogenase [ubiquinone] iron-sulfur protein 7, mitochondrial [K03940; EC 7.1.1.2]
  NDUFS8 (112851977): NADH dehydrogenase [ubiquinone] iron-sulfur protein 8, mitochondrial [K03941; EC 7.1.1.2]
  NDUFV1 (112852033): NADH dehydrogenase [ubiquinone] flavoprotein 1, mitochondrial isoform X1 [K03942; EC 7.1.1.2]
  NDUFV2 (112868105): NADH dehydrogenase [ubiquinone] flavoprotein 2, mitochondrial [K03943; EC 7.1.1.2]
  NDUFV3 (112850447): NADH dehydrogenase [ubiquinone] flavoprotein 3, mitochondrial [K03944]
  112859395: NADH dehydrogenase (ubiquinone) 1 alpha subcomplex subunit 1 [K03945]
  NDUFA1 (112871256): LOW QUALITY PROTEIN: NADH dehydrogenase [ubiquinone] 1 alpha subcomplex subunit 1 [K03945]
  NDUFA2 (112861044): NADH dehydrogenase [ubiquinone] 1 alpha subcomplex subunit 2 isoform X1 [K03946]
  NDUFA3 (112851148): NADH dehydrogenase [ubiquinone] 1 alpha subcomplex subunit 3 isoform X1 [K03947]
  COXFA4L2 (112863770): NADH dehydrogenase [ubiquinone] 1 alpha subcomplex subunit 4-like 2 [K03948]
  COXFA4 (112866744): cytochrome c oxidase subunit NDUFA4 [K03948]
  112850499: NADH dehydrogenase (ubiquinone) 1 alpha subcomplex subunit 5 [K03949]
  NDUFA5 (112866670): NADH dehydrogenase [ubiquinone] 1 alpha subcomplex subunit 5 isoform X1 [K03949]
  NDUFA6 (112863619): NADH dehydrogenase [ubiquinone] 1 alpha subcomplex subunit 6 [K03950]
  NDUFA8 (112871796): NADH dehydrogenase [ubiquinone] 1 alpha subcomplex subunit 8 [K03952]
  NDUFA9 (112867527): NADH dehydrogenase [ubiquinone] 1 alpha subcomplex subunit 9, mitochondrial [K03953]
  NDUFA10 (112867674): NADH dehydrogenase [ubiquinone] 1 alpha subcomplex subunit 10, mitochondrial [K03954]
  NDUFAB1 (112853284): acyl carrier protein, mitochondrial [K03955]
  NDUFA11 (112852859): NADH dehydrogenase [ubiquinone] 1 alpha subcomplex subunit 11 [K03956]
  NDUFB1 (112856171): NADH dehydrogenase [ubiquinone] 1 beta subcomplex subunit 1 [K03957]
  NDUFB2 (112866888): NADH dehydrogenase [ubiquinone] 1 beta subcomplex subunit 2, mitochondrial [K03958]
  NDUFB3 (112848529): NADH dehydrogenase [ubiquinone] 1 beta subcomplex subunit 3 [K03959]
  NDUFB4 (112850222): NADH dehydrogenase [ubiquinone] 1 beta subcomplex subunit 4 [K03960]
  NDUFB5 (112849670): NADH dehydrogenase [ubiquinone] 1 beta subcomplex subunit 5, mitochondrial isoform X1 [K03961]
  NDUFB6 (112861170): NADH dehydrogenase [ubiquinone] 1 beta subcomplex subunit 6 isoform X1 [K03962]
  NDUFB8 (112854315): NADH dehydrogenase [ubiquinone] 1 beta subcomplex subunit 8, mitochondrial [K03964]
  NDUFB9 (112859401): NADH dehydrogenase [ubiquinone] 1 beta subcomplex subunit 9 isoform X1 [K03965]
  NDUFB10 (112853318): NADH dehydrogenase [ubiquinone] 1 beta subcomplex subunit 10 [K03966]
  NDUFC1 (112858442): NADH dehydrogenase [ubiquinone] 1 subunit C1, mitochondrial [K03967]
  NDUFC2 (112865346): NADH dehydrogenase (ubiquinone) 1 subunit C2 [K03968]
  CNR1 (112862300): cannabinoid receptor 1 [K04277]
  CACNA1A (112852304): LOW QUALITY PROTEIN: voltage-dependent P/Q-type calcium channel subunit alpha-1A [K04344]
  PRKACA (112852313): cAMP-dependent protein kinase catalytic subunit alpha [K04345; EC 2.7.11.11]
  PRKACB (112871920): cAMP-dependent protein kinase catalytic subunit beta isoform X1 [K04345; EC 2.7.11.11]
  GNG12 (112848961): guanine nucleotide-binding protein G(I)/G(S)/G(O) subunit gamma-12 [K04347]
  GNG14 (112852984): putative guanine nucleotide-binding protein G(I)/G(S)/G(O) subunit gamma-14 [K04347]
  MAPK3 (112856394): mitogen-activated protein kinase 3 [K04371; EC 2.7.11.24]
  MAPK1 (112870302): mitogen-activated protein kinase 1 [K04371; EC 2.7.11.24]
  MAPK8 (112854846): mitogen-activated protein kinase 8 isoform X1 [K04440; EC 2.7.11.24]
  MAPK10 (112859092): mitogen-activated protein kinase 10 isoform X1 [K04440; EC 2.7.11.24]
  MAPK9 (112861322): mitogen-activated protein kinase 9 isoform X1 [K04440; EC 2.7.11.24]
  MAPK13 (112862836): mitogen-activated protein kinase 13 [K04441; EC 2.7.11.24]
  MAPK14 (112862837): mitogen-activated protein kinase 14 [K04441; EC 2.7.11.24]
  MAPK12 (112863384): mitogen-activated protein kinase 12 [K04441; EC 2.7.11.24]
  GNAO1 (112857493): guanine nucleotide-binding protein G(o) subunit alpha [K04534]
  GNB1 (112848368): guanine nucleotide-binding protein G(I)/G(S)/G(T) subunit beta-1 [K04536]
  GNB2 (112859921): guanine nucleotide-binding protein G(I)/G(S)/G(T) subunit beta-2 [K04537]
  GNB4 (112849315): guanine nucleotide-binding protein subunit beta-4 isoform X1 [K04538]
  GNB5 (112854988): guanine nucleotide-binding protein subunit beta-5 [K04539]
  GNG3 (112852144): guanine nucleotide-binding protein G(I)/G(S)/G(O) subunit gamma-3 [K04540]
  GNG4 (112851564): guanine nucleotide-binding protein G(I)/G(S)/G(O) subunit gamma-4 [K04541]
  GNG5 (112848743): guanine nucleotide-binding protein G(I)/G(S)/G(O) subunit gamma-5 [K04542]
  GNG7 (112852664): guanine nucleotide-binding protein G(I)/G(S)/G(O) subunit gamma-7 [K04543]
  GNG10 (112869453): LOW QUALITY PROTEIN: guanine nucleotide-binding protein G(I)/G(S)/G(O) subunit gamma-10 [K04545]
  GNG11 (112866879): guanine nucleotide-binding protein G(I)/G(S)/G(O) subunit gamma-11 [K04546]
  GNGT1 (112866333): guanine nucleotide-binding protein G(T) subunit gamma-T1-like [K04548]
  GNGT2 (112854055): guanine nucleotide-binding protein G(I)/G(S)/G(O) subunit gamma-T2 [K04549]
  GRM1 (112862043): metabotropic glutamate receptor 1 isoform X1 [K04603]
  GRM5 (112865771): metabotropic glutamate receptor 5 [K04604]
  GNAI2 (112852602): guanine nucleotide-binding protein G(i) subunit alpha-2 [K04630]
  GNAI1 (112866857): guanine nucleotide-binding protein G(i) subunit alpha-1 [K04630]
  GNAI3 (112872095): guanine nucleotide-binding protein G(k) subunit alpha [K04630]
  112868673: guanine nucleotide-binding protein G(q) subunit alpha isoform X1 [K04634]
  CACNA1B (112860864): voltage-dependent N-type calcium channel subunit alpha-1B [K04849]
  CACNA1C (112867221): voltage-dependent L-type calcium channel subunit alpha-1C [K04850]
  CACNA1D (112852481): voltage-dependent L-type calcium channel subunit alpha-1D [K04851]
  CACNA1F (112871144): voltage-dependent L-type calcium channel subunit alpha-1F isoform X1 [K04853]
  CACNA1S (112857700): LOW QUALITY PROTEIN: voltage-dependent L-type calcium channel subunit alpha-1S [K04857]
  ITPR1 (112858201): inositol 1,4,5-trisphosphate receptor type 1 isoform X1 [K04958]
  ITPR2 (112867360): inositol 1,4,5-trisphosphate receptor type 2 [K04959]
  ITPR3 (112862849): inositol 1,4,5-trisphosphate receptor type 3 [K04960]
  KCNJ3 (112865957): G protein-activated inward rectifier potassium channel 1 [K04997]
  KCNJ5 (112865404): G protein-activated inward rectifier potassium channel 4 [K04999]
  KCNJ6 (112849482): G protein-activated inward rectifier potassium channel 2 [K05000]
  GABRA5 (112855891): gamma-aminobutyric acid receptor subunit alpha-5 [K05175]
  GABRA2 (112858021): gamma-aminobutyric acid receptor subunit alpha-2 isoform X1 [K05175]
  GABRA4 (112858034): gamma-aminobutyric acid receptor subunit alpha-4 isoform X1 [K05175]
  GABRA1 (112860278): gamma-aminobutyric acid receptor subunit alpha-1 [K05175]
  GABRA6 (112860281): gamma-aminobutyric acid receptor subunit alpha-6 [K05175]
  GABRA3 (112871326): gamma-aminobutyric acid receptor subunit alpha-3 [K05175]
  GABRB3 (112855888): gamma-aminobutyric acid receptor subunit beta-3 isoform X1 [K05181]
  GABRB1 (112858237): gamma-aminobutyric acid receptor subunit beta-1 isoform X1 [K05181]
  GABRB2 (112861469): gamma-aminobutyric acid receptor subunit beta-2 isoform X1 [K05181]
  GABRD (112848543): gamma-aminobutyric acid receptor subunit delta [K05184]
  GABRE (112871204): gamma-aminobutyric acid receptor subunit epsilon [K05185]
  GABRG3 (112855309): gamma-aminobutyric acid receptor subunit gamma-3 isoform X1 [K05186]
  GABRG1 (112858174): gamma-aminobutyric acid receptor subunit gamma-1 [K05186]
  GABRG2 (112860212): gamma-aminobutyric acid receptor subunit gamma-2 isoform X1 [K05186]
  GABRP (112861281): gamma-aminobutyric acid receptor subunit pi isoform X1 [K05189]
  GABRR3 (112850113): gamma-aminobutyric acid receptor subunit rho-3 [K05190]
  GABRR2 (112862054): gamma-aminobutyric acid receptor subunit rho-2 [K05190]
  GABRR1 (112862086): gamma-aminobutyric acid receptor subunit rho-1 isoform X1 [K05190]
  GABRQ (112871113): gamma-aminobutyric acid receptor subunit theta [K05192]
  GRIA1 (112861192): glutamate receptor 1 isoform X1 [K05197]
  GRIA2 (112858348): glutamate receptor 2 isoform X1 [K05198]
  GRIA3 (112871052): glutamate receptor 3 isoform X1 [K05199]
  GRIA4 (112865949): glutamate receptor 4 [K05200]
  PLCB3 (112851908): LOW QUALITY PROTEIN: 1-phosphatidylinositol 4,5-bisphosphate phosphodiesterase beta-3 [K05858; EC 3.1.4.11]
  PLCB2 (112855622): 1-phosphatidylinositol 4,5-bisphosphate phosphodiesterase beta-2 [K05858; EC 3.1.4.11]
  PLCB4 (112869362): 1-phosphatidylinositol 4,5-bisphosphate phosphodiesterase beta-4 [K05858; EC 3.1.4.11]
  PLCB1 (112869587): 1-phosphatidylinositol 4,5-bisphosphate phosphodiesterase beta-1 [K05858; EC 3.1.4.11]
  GNB3 (112867306): guanine nucleotide-binding protein G(I)/G(S)/G(T) subunit beta-3 [K07825]
  GNG2 (112856354): guanine nucleotide-binding protein G(I)/G(S)/G(O) subunit gamma-2 [K07826]
  ADCY1 (112859788): adenylate cyclase type 1 [K08041; EC 4.6.1.1]
  ADCY2 (112860207): adenylate cyclase type 2 [K08042; EC 4.6.1.1]
  ADCY3 (112864041): adenylate cyclase type 3 isoform X1 [K08043; EC 4.6.1.1]
  ADCY4 (112855238): adenylate cyclase type 4 [K08044; EC 4.6.1.1]
  ADCY5 (112849881): adenylate cyclase type 5 [K08045; EC 4.6.1.1]
  ADCY6 (112867731): adenylate cyclase type 6 [K08046; EC 4.6.1.1]
  ADCY7 (112857348): adenylate cyclase type 7 [K08047; EC 4.6.1.1]
  ADCY8 (112859389): adenylate cyclase type 8 [K08048; EC 4.6.1.1]
  ADCY9 (112853291): adenylate cyclase type 9 [K08049; EC 4.6.1.1]
  NDUFB11 (112870588): NADH dehydrogenase [ubiquinone] 1 beta subcomplex subunit 11, mitochondrial [K11351]
  NDUFA12 (112863598): NADH dehydrogenase [ubiquinone] 1 alpha subcomplex subunit 12 [K11352]
  NDUFA13 (112852861): NADH dehydrogenase [ubiquinone] 1 alpha subcomplex subunit 13 [K11353]
  PTGS2 (112857635): prostaglandin-endoperoxide synthase 2 [K11987; EC 1.14.99.1]
  SLC17A8 (112863539): vesicular glutamate transporter 3 isoform X1 [K12302]
  SLC17A6 (112865064): vesicular glutamate transporter 2 [K12302]
  ABHD6 (112852632): monoacylglycerol lipase ABHD6 [K13700; EC 3.1.1.23]
  DAGLB (112860103): sn1-specific diacylglycerol lipase [K13806; EC 3.1.1.116]
  NAPEPLD (112866875): N-acyl-phosphatidylethanolamine-hydrolysing phospholipase D [K13985; EC 3.1.4.54]
  SLC32A1 (112869336): vesicular inhibitory amino acid transporter [K15015]
  RIMS1 (112862283): regulating synaptic membrane exocytosis protein 1 [K15291]
  112863561: fatty acid amide hydrolase [K15528; EC 3.5.1.99]
  FAAH (112871904): fatty acid amide hydrolase [K15528; EC 3.5.1.99]
  PRKCB (112853117): protein kinase C beta type [K19662; EC 2.7.11.13]
  PRKCG (112850908): protein kinase C gamma type [K19663; EC 2.7.11.13]

This pathway is Retrograde endocannabinoid signaling - Puma concolor (puma).
KEGG pathway pcoo04723
Class: Organismal Systems > Nervous system
